Teichoic acid biosynthesis in Flintibacter faecis

Class: Cell wall biogenesis. Proteins placed by automatic annotation (unreviewed entries).

Member: N-acetylglucosaminyldiphosphoundecaprenol N-acetyl-beta-D-mannosaminyltransferase (EC 2.4.1.187). Genes: H8S55_00685 (A0A8J6IY59)
  UDP-N-acetyl-alpha-D-mannosamine + N-acetyl-alpha-D-glucosaminyl-di-trans,octa-cis-undecaprenyl diphosphate = N-acetyl-beta-D-mannosaminyl-(1->4)-N-acetyl-alpha-D-glucosaminyl di-trans,octa-cis-undecaprenyl diphosphate + UDP + H(+) [RHEA:16053]
